# Cationic antimicrobial peptide (CAMP) resistance - Humisphaera borealis
KEGG pathway hbs01503
Organism: Humisphaera borealis (Prokaryotes > Bacteria > Planctomycetota > Humisphaera)
The steps and any description are KEGG's general ones. This genome's genes are matched to them by orthology.
Class: Human Diseases > Drug resistance: antimicrobial

Interactions and regulation (reference wiring, genes placed by orthology)
- IPV69_16640 [acrA]/IPV69_16800 [acrA]/IPV69_23630 [acrA] binds IPV69_16795 [acrB]/IPV69_23635 [acrB].
- The complex of IPV69_16640 [acrA]/IPV69_16800 [acrA]/IPV69_23630 [acrA] + IPV69_16795 [acrB]/IPV69_23635 [acrB] binds IPV69_06575 [tolC] group (IPV69_06575 [tolC], IPV69_14645 [tolC], IPV69_15420 [tolC], IPV69_16630 [tolC]).
- lpxA activates KDO2-lipid A.

Genes
- IPV69_01520: PDZ domain-containing protein [K04771; EC 3.4.21.107]
- IPV69_01525: PDZ domain-containing protein [K04771; EC 3.4.21.107]
- IPV69_05355: trypsin-like peptidase domain-containing protein [K04771; EC 3.4.21.107]
- IPV69_10980: PDZ domain-containing protein [K04771; EC 3.4.21.107]
- IPV69_17950: trypsin-like peptidase domain-containing protein [K04771; EC 3.4.21.107]
- IPV69_19165: trypsin-like peptidase domain-containing protein [K04771; EC 3.4.21.107]
- IPV69_19210: PDZ domain-containing protein [K04771; EC 3.4.21.107]
- IPV69_23375: trypsin-like peptidase domain-containing protein [K04771; EC 3.4.21.107]
- IPV69_23380: PDZ domain-containing protein [K04771; EC 3.4.21.107]
- IPV69_16640: efflux RND transporter periplasmic adaptor subunit [K03585]
- IPV69_16800: efflux RND transporter periplasmic adaptor subunit [K03585]
- IPV69_23630: efflux RND transporter periplasmic adaptor subunit [K03585]
- IPV69_16795: efflux RND transporter permease subunit [K18138]
- IPV69_23635: multidrug efflux RND transporter permease subunit [K18138]
- IPV69_06575: TolC family protein [K12340]
- IPV69_14645: TolC family protein [K12340]
- IPV69_15420: TolC family protein [K12340]
- IPV69_16630: TolC family protein [K12340]
- lpxA (IPV69_20080): acyl-ACP--UDP-N-acetylglucosamine O-acyltransferase [K00677; EC 2.3.1.129]
